L-threonine biosynthesis in Filimonas effusa

Class: Amino-acid biosynthesis. Proteins placed by automatic annotation (unreviewed entries).

Sub-pathway: L-threonine from L-aspartate
Step 1 of 5: aspartate kinase (EC 2.7.2.4). Genes: ESB13_00950 (A0A4Q1D7Z1), ESB13_10305 (A0A4Q1DE18)
  L-aspartate + ATP = 4-phospho-L-aspartate + ADP [RHEA:23776]
Step 1 of 5: aspartate kinase (EC 2.7.2.4); homoserine dehydrogenase (EC 1.1.1.3). Genes: thrA (ESB13_11575, A0A4V1M9T3)
  L-aspartate + ATP = 4-phospho-L-aspartate + ADP [RHEA:23776]
  L-homoserine + NAD(+) = L-aspartate 4-semialdehyde + NADH + H(+) [RHEA:15757]
  L-homoserine + NADP(+) = L-aspartate 4-semialdehyde + NADPH + H(+) [RHEA:15761]
Step 2 of 5: aspartate-semialdehyde dehydrogenase (EC 1.2.1.11). Genes: asd (ESB13_15645, A0A4Q1D4Y1)
  L-aspartate 4-semialdehyde + phosphate + NADP(+) = 4-phospho-L-aspartate + NADPH + H(+) [RHEA:24284]
Step 3 of 5: homoserine dehydrogenase (EC 1.1.1.3). Genes: ESB13_13010 (A0A4Q1D3T1)
  L-homoserine + NADP(+) = L-aspartate 4-semialdehyde + NADPH + H(+) [RHEA:15761]
Step 4 of 5: homoserine kinase (EC 2.7.1.39). Genes: thrB (ESB13_11580, A0A4Q1D343)
  L-homoserine + ATP = O-phospho-L-homoserine + ADP + H(+) [RHEA:13985]
Step 5 of 5: threonine synthase (EC 4.2.3.1). Genes: ESB13_11585 (A0A4Q1D4C3)
  O-phospho-L-homoserine + H2O = L-threonine + phosphate [RHEA:10840]
